Organism: Arabidopsis thaliana
Source: MapMan bin assignment (PLAZA 5.0)

Component (1):
COP1

Regulator component (3):
SPA4, SPA2, SPA1

MapMan bin: Protein homeostasis > ubiquitin-proteasome system > ubiquitin-fold protein conjugation > Cullin-based ubiquitylation complexes > CUL4-DDB1 E3 ubiquitin ligase complexes > substrate adaptor activities > COP1-SPA substrate adaptor subcomplex
Identifier: 19.2.2.8.3.4.4
Parent bin: Protein homeostasis > ubiquitin-proteasome system > ubiquitin-fold protein conjugation > Cullin-based ubiquitylation complexes > CUL4-DDB1 E3 ubiquitin ligase complexes > substrate adaptor activities
Child terms with annotated genes: Protein homeostasis > ubiquitin-proteasome system > ubiquitin-fold protein conjugation > Cullin-based ubiquitylation complexes > CUL4-DDB1 E3 ubiquitin ligase complexes > substrate adaptor activities > COP1-SPA substrate adaptor subcomplex > component COP1 (1); Protein homeostasis > ubiquitin-proteasome system > ubiquitin-fold protein conjugation > Cullin-based ubiquitylation complexes > CUL4-DDB1 E3 ubiquitin ligase complexes > substrate adaptor activities > COP1-SPA substrate adaptor subcomplex > regulator component SPA (3)
